# Homologous recombination - Actinacidiphila bryophytorum
KEGG pathway abry03440
Organism: Actinacidiphila bryophytorum (Prokaryotes > Bacteria > Actinomycetota > Actinacidiphila)
Derived from the reference map by orthology, which does not show that the pathway is active here.
Class: Genetic Information Processing > Replication and repair

[Genes]
- NYE86_06385: single-stranded DNA-binding protein [K03111]
- NYE86_35885: single-stranded DNA-binding protein [K03111]
- recF (NYE86_00020): DNA replication/repair protein RecF [K03629]
- recO (NYE86_07220): DNA repair protein RecO [K03584]
- recR (NYE86_35020): recombination mediator RecR [K06187]
- recA (NYE86_26115): recombinase RecA [K03553]
- polA (NYE86_09820): DNA polymerase I [K02335; EC 2.7.7.7]
- ruvA (NYE86_12230): Holliday junction branch migration protein RuvA [K03550]
- ruvB (NYE86_12235): Holliday junction branch migration DNA helicase RuvB [K03551; EC 5.6.2.4]
- ruvC (NYE86_12225): crossover junction endodeoxyribonuclease RuvC [K01159; EC 3.1.21.10]
- recG (NYE86_26995): ATP-dependent DNA helicase RecG [K03655; EC 5.6.2.4]
- NYE86_06310: ATP-dependent RecD-like DNA helicase [K03581; EC 3.1.11.5]
- dnaE (NYE86_09565): DNA polymerase III subunit alpha [K02337; EC 2.7.7.7]
- dnaN (NYE86_00010): DNA polymerase III subunit beta [K02338; EC 2.7.7.7]
- NYE86_35005: DNA polymerase III subunit gamma and tau [K02343; EC 2.7.7.7]
- holA (NYE86_06985): DNA polymerase III subunit delta [K02340; EC 2.7.7.7]
- NYE86_02635: DNA polymerase III subunit delta' [K02341; EC 2.7.7.7]
- NYE86_10380: DEDDh family exonuclease [K02342; EC 2.7.7.7]
- NYE86_25060: exonuclease domain-containing protein [K02342; EC 2.7.7.7]
- NYE86_32385: 3'-5' exonuclease [K02342; EC 2.7.7.7]
